One subsystem of Path2Models BMID000000141929, a genome-scale metabolic model of Ixodes scapularis: 1 reaction and 1 gene.
The model assigns no subsystems; reactions are grouped by the KEGG pathway of their KEGG reaction, so a group may be only a fragment of its pathway. Arrows are two-way because the pipeline did not curate directions.

- H(+) + malonyl-CoA(5-) + ADP + phosphate <=> acetyl-CoA(4-) + ATP + bicarbonate in the intracellular. Acetyl-CoA:carbon-dioxide ligase (ADP-forming) (EC 6.4.1.2), encoded by IscW_ISCW021913.

Subsystem: Aflatoxin biosynthesis